RNA processing > pre-mRNA splicing > U2-type-intron-specific major spliceosome > U1 small nuclear ribonucleoprotein particle (snRNP) > accessory protein activities > pre-mRNA-processing protein (PRP40C)
Amborella trichopoda, MapMan bin assignment (PLAZA 5.0)

Identifier: 16.2.1.1.5.5
Parent bin: RNA processing > pre-mRNA splicing > U2-type-intron-specific major spliceosome > U1 small nuclear ribonucleoprotein particle (snRNP) > accessory protein activities

Genes assigned to this bin (2):
- ATR0618G038
- ATR0618G367
